EMBL GEMs Anaeroarcus burkinensis DSM 6283: Glutamate metabolism
Organism: Anaeroarcus burkinensis DSM 6283
4 reactions and 4 genes.
The model file names no subsystems; reactions are grouped by the subsystem or pathway that their identifiers have in BiGG, VMH, KEGG or MetaCyc, so a group may be only a fragment of its pathway.

- L-Glutamine + H2O => L-Glutamate + Ammonium in the periplasm. Glutaminase (EC 6.3.5.5), encoded by WP_018702627.1.
- ATP + L-Glutamate + Ammonium => ADP + L-Glutamine + H+ + Phosphate in the cytosol. Glutamine synthetase (EC 6.3.1.2), encoded by WP_027938213.1.
- L-Glutamine + H2O => L-Glutamate + Ammonium in the cytosol. Glutaminase (EC 6.3.5.5), encoded by WP_018702627.1.
- 2-Oxoglutarate + L-Glutamine + H+ + Nicotinamide adenine dinucleotide phosphate - reduced => 2 L-Glutamate + Nicotinamide adenine dinucleotide phosphate in the cytosol. Glutamate synthase (NADPH) (EC 1.4.1.13), encoded by WP_018702039.1 and WP_027938642.1.